A KEGG organism pathway
Organism: Chitinophaga pendula (Prokaryotes > Bacteria > Bacteroidota > Chitinophaga)
Projected from a reference pathway through KEGG orthologs, so not all of it need apply to this organism.
Only part of this genome's gene assignments is listed here.

Reaction sequence 1:
Step 1: L-Aspartate => Iminoaspartate. L-Aspartate + Oxygen <=> Iminoaspartate + Hydrogen peroxide (R00481, EC 1.4.3.16). Catalysed by L-aspartate oxidase: nadB (KTO58_22715).
Step 2: Iminoaspartate => Quinolinate. Quinolinate + 2 H2O + Orthophosphate <=> Iminoaspartate + Glycerone phosphate (R04292, EC 2.5.1.72). Catalysed by quinolinate synthase: nadA (KTO58_23950).
Step 3: Quinolinate => Nicotinate D-ribonucleotide. Nicotinate D-ribonucleotide + Diphosphate + CO2 <=> Quinolinate + 5-Phospho-alpha-D-ribose 1-diphosphate (R03348, EC 2.4.2.19). Catalysed by nicotinate-nucleotide pyrophosphorylase (carboxylating): nadC (KTO58_25475).
Step 4: Nicotinate D-ribonucleotide <=> Deamino-NAD+. ATP + Nicotinate D-ribonucleotide <=> Diphosphate + Deamino-NAD+ (R03005, EC 2.7.7.18). Catalysed by nicotinate-nucleotide adenylyltransferase: KTO58_23705.
Step 5: Deamino-NAD+ => NAD+. ATP + Deamino-NAD+ + L-Glutamine + H2O <=> AMP + Diphosphate + NAD+ + L-Glutamate (R00257, EC 6.3.5.1). Catalysed by NAD+ synthase (glutamine-hydrolysing): KTO58_26230, KTO58_28080.

Further reactions:
Succinate semialdehyde => Succinate. Succinate semialdehyde + NAD+ + H2O <=> Succinate + NADH + H+ (R00713, EC 1.2.1.16). Catalysed by succinate-semialdehyde dehydrogenase / glutarate-semialdehyde dehydrogenase: KTO58_16045.
Succinate semialdehyde => Succinate. Succinate semialdehyde + NADP+ + H2O <=> Succinate + NADPH + H+ (R00714, EC 1.2.1.16, 1.2.1.79). Catalysed by succinate-semialdehyde dehydrogenase / glutarate-semialdehyde dehydrogenase: KTO58_16045.
Nicotinate D-ribonucleotide <=> Nicotinate. Nicotinate D-ribonucleotide + Diphosphate + ADP + Orthophosphate <=> Nicotinate + 5-Phospho-alpha-D-ribose 1-diphosphate + ATP + H2O + H+ (R01724, EC 6.3.4.21). Catalysed by nicotinate phosphoribosyltransferase: pncB (KTO58_09610).
Nicotinate D-ribonucleotide => Nicotinate D-ribonucleoside. Nicotinate D-ribonucleotide + H2O <=> Nicotinate D-ribonucleoside + Orthophosphate (R03346, EC 3.1.3.5). Catalysed by 5'-nucleotidase: KTO58_26335; 5'/3'-nucleotidase: surE (KTO58_28420).
Nicotinate D-ribonucleoside <=> Nicotinate. Nicotinate D-ribonucleoside + Orthophosphate <=> Nicotinate + alpha-D-Ribose 1-phosphate + H+ (R02295, EC 2.4.2.1). Catalysed by purine-nucleoside phosphorylase: KTO58_01750, KTO58_27205.
Nicotinamide D-ribonucleotide <=> NAD+. ATP + Nicotinamide D-ribonucleotide <=> Diphosphate + NAD+ (R00137, EC 2.7.7.18). Catalysed by nicotinate-nucleotide adenylyltransferase: KTO58_23705.
NAD+ => NADP+. ATP + NAD+ <=> ADP + NADP+ (R00104, EC 2.7.1.23). Catalysed by NAD+ kinase: KTO58_22310.
NAD+ => Nicotinamide. NAD+ + Histone N6-acetyl-L-lysine + H2O <=> Nicotinamide + Histone-L-lysine + O-Acetyl-ADP-ribose + H+ (R10633, EC 2.3.1.286). Catalysed by NAD-dependent protein deacetylase/lipoamidase: KTO58_10135.
NAD+ => Nicotinamide. NAD+ + Protein N6-acetyl-L-lysine + H2O <=> Nicotinamide + Protein lysine + O-Acetyl-ADP-ribose + H+ (R10634, EC 2.3.1.286). Catalysed by NAD-dependent protein deacetylase/lipoamidase: KTO58_10135.
NAD+ <=> NADP+. NADPH + NAD+ + H+ <=> NADP+ + NADH + H+ (R13176, EC 7.1.1.1). Catalysed by proton-translocating NAD(P)+ transhydrogenase subunit alpha: KTO58_02470, KTO58_02475; proton-translocating NAD(P)+ transhydrogenase subunit beta: KTO58_02480.
Nicotinamide D-ribonucleotide <=> Nicotinamide. Nicotinamide D-ribonucleotide + Diphosphate <=> Nicotinamide + 5-Phospho-alpha-D-ribose 1-diphosphate (R01271, EC 2.4.2.12). Catalysed by nicotinamide phosphoribosyltransferase: KTO58_24565.
Nicotinamide D-ribonucleotide => Nicotinamide-beta-riboside. Nicotinamide D-ribonucleotide + H2O <=> Nicotinamide-beta-riboside + Orthophosphate (R02323, EC 3.1.3.5). Catalysed by 5'-nucleotidase: KTO58_26335; 5'/3'-nucleotidase: surE.
Nicotinamide-beta-riboside <=> Nicotinamide. Nicotinamide-beta-riboside + Orthophosphate <=> Nicotinamide + alpha-D-Ribose 1-phosphate (R02294, EC 2.4.2.1). Catalysed by purine-nucleoside phosphorylase: KTO58_01750, KTO58_27205.

This pathway is Nicotinate and nicotinamide metabolism - Chitinophaga pendula.
KEGG pathway chf00760
Class: Metabolism > Metabolism of cofactors and vitamins

Modules complete in this genome:
NAD biosynthesis, aspartate => quinolinate => NAD (M00115)
